# Predicted complex GDF5-NUAK1-RAB3IL1-RAB3IP and others
Organism: Homo sapiens
Complex Portal accession: CPX-19183

Components:
1. NUAK1 (NUAK family SNF1-like kinase 1, UniProt O60285)
2. GDF5 (Growth/differentiation factor 5, UniProt P43026)
3. TMEM102 (Transmembrane protein 102, UniProt Q8N9M5)
4. RAB3IL1 (Guanine nucleotide exchange factor for Rab-3A, UniProt Q8TBN0)
5. RAB3IP (Rab-3A-interacting protein, UniProt Q96QF0)
6. SNRK (SNF-related serine/threonine-protein kinase, UniProt Q9NRH2)

hu.MAP: huMAP3_11008.1
Evidence: machine learning method evidence used in automatic assertion (ECO:0008004)